# Biosynthesis of vancomycin group antibiotics - Catenulispora acidiphila
KEGG pathway cai01055
Organism: Catenulispora acidiphila (Prokaryotes > Bacteria > Actinomycetota > Catenulispora)
Derived from the reference map by orthology, which does not show that the pathway is active here.
Class: Metabolism > Metabolism of terpenoids and polyketides

Reactions
  dTDP-glucose => dTDP-4-oxo-6-deoxy-D-glucose. dTDP-glucose <=> dTDP-4-oxo-6-deoxy-D-glucose + H2O (R06513, EC 4.2.1.46). Catalysed by dTDP-glucose 4,6-dehydratase: Caci_3245, Caci_8193.
  3,5-Dihydroxyphenylglyoxylate => 3,5-Dihydroxy-phenylglycine. 3,5-Dihydroxy-phenylglycine + 2-Oxoglutarate <=> 3,5-Dihydroxyphenylglyoxylate + L-Glutamate (R06634, EC 2.6.1.103). Catalysed by (S)-3,5-dihydroxyphenylglycine transaminase: Caci_3266.
  L-Tyrosine + 4-Hydroxyphenylglyoxylate => 3-(4-Hydroxyphenyl)pyruvate + L-4-Hydroxyphenylglycine. 4-Hydroxyphenylglyoxylate + L-Tyrosine <=> L-4-Hydroxyphenylglycine + 3-(4-Hydroxyphenyl)pyruvate (R06626, EC 2.6.1.103). Catalysed by (S)-3,5-dihydroxyphenylglycine transaminase: Caci_3266.
  3-(4-Hydroxyphenyl)pyruvate => (S)-4-Hydroxymandelate. 3-(4-Hydroxyphenyl)pyruvate + Oxygen <=> (S)-4-Hydroxymandelate + CO2 (R06632, EC 1.13.11.46). Catalysed by 4-hydroxymandelate synthase: Caci_3256.
